Gut microbiome atlas model msp_0294: Primary bile acid biosynthesis
Organism: Butyrivibrio sp. CAG:318 (metagenomic species pangenome msp_0294)
4 reactions.
The model file names no subsystems; reactions are grouped by the subsystem or pathway that their identifiers have in BiGG, VMH, KEGG or MetaCyc, so a group may be only a fragment of its pathway.

1. Taurocholate amidohydrolase, EC 3.5.1.24
   H2O + Taurocholate ⇌ Taurine + Cholate  (cytosol)

2. chenodeoxycholoyltaurine amidohydrolase, EC 3.5.1.24, 3.5.1.74
   H2O + Taurochenodeoxycholate ⇌ Taurine + Chenodiol  (cytosol)

3. Glycochenodeoxycholate amidohydrolase, EC 3.5.1.24
   H2O + Glycochenodeoxycholate ⇌ Glycine + Chenodiol  (cytosol)

4. Glycocholate amidohydrolase, EC 3.5.1.24
   H2O + Glycocholate ⇌ Glycine + Cholate  (cytosol)